Molybdopterin biosynthesis in Heligmosomoides polygyrus

Class: Cofactor biosynthesis. Proteins placed by automatic annotation (unreviewed entries).

Member: molybdopterin molybdotransferase (EC 2.10.1.1); molybdopterin adenylyltransferase (EC 2.7.7.75). Genes: A0A3P8AVL0
  adenylyl-molybdopterin + molybdate = Mo-molybdopterin + AMP + H(+) [RHEA:35047]
  molybdopterin + ATP + H(+) = adenylyl-molybdopterin + diphosphate [RHEA:31331]
Member: cyclic pyranopterin monophosphate synthase (EC 4.6.1.17); GTP 3',8-cyclase (EC 4.1.99.22). Genes: A0A3P7ZWV7
  (8S)-3',8-cyclo-7,8-dihydroguanosine 5'-triphosphate = cyclic pyranopterin phosphate + diphosphate [RHEA:49580]
  GTP + AH2 + S-adenosyl-L-methionine = (8S)-3',8-cyclo-7,8-dihydroguanosine 5'-triphosphate + 5'-deoxyadenosine + L-methionine + A + H(+) [RHEA:49576]
